UDP-alpha-D-glucuronate biosynthesis in Erpetoichthys calabaricus

Class: Nucleotide-sugar biosynthesis. Proteins placed by automatic annotation (unreviewed entries).

Sub-pathway: UDP-alpha-D-glucuronate from UDP-alpha-D-glucose
Step 1 of 1: UDP-glucose 6-dehydrogenase (EC 1.1.1.22). Genes: UGDH (A0A8C4RQG5), LOC114660363 (A0A8C4SPT5)
  UDP-alpha-D-glucose + 2 NAD(+) + H2O = UDP-alpha-D-glucuronate + 2 NADH + 3 H(+) [RHEA:23596]
